EMBL GEMs Haliea salexigens DSM 19537: Aromatic Compound degradation
Organism: Haliea salexigens DSM 19537
5 reactions and 2 genes.
The model file names no subsystems; reactions are grouped by the subsystem or pathway that their identifiers have in BiGG, VMH, KEGG or MetaCyc, so a group may be only a fragment of its pathway.

1. Benzoylsuccinyl-CoA thiolase
   CoA + 4 H+ + O-Succinylbenzoyl-CoA ⇌ Succinyl-CoA + Benzoyl-CoA  (cytosol)

2. Succinyl:benzoate CoA transferase
   4 H+ + Succinyl-CoA + Benzoate ⇌ Succinate + Benzoyl-CoA  (cytosol)
   Genes: G533_RS0111370

3. Succinyl:4-hydroxybenzoate CoA transferase
   4-Hydroxybenzoate + Succinyl-CoA ⇌ Succinate + 4 hydroxybenoyl CoA  (cytosol)
   Genes: G533_RS0111370

4. Benzyl alcohol dehydrogenase, EC 1.1.1.90
   NAD+ + Benzyl alcohol ⇌ H+ + NADH + Benzaldehyde  (cytosol)
   Genes: G533_RS0106875

5. Benzaldehyde dehydrogenase, EC 1.2.1.29
   H2O + NAD+ + Benzaldehyde → 2 H+ + NADH + Benzoate  (cytosol)